IMP biosynthesis via salvage pathway in Sitophilus oryzae

Class: Purine metabolism. Proteins placed by automatic annotation (unreviewed entries).

Sub-pathway: IMP from AMP
Step 1 of 1: AMP deaminase (EC 3.5.4.6). Genes: LOC115874791 (A0A6J2X3Z8)
  AMP + H2O + H(+) = IMP + NH4(+) [RHEA:14777]
